L-tryptophan biosynthesis in Baudoinia panamericana UAMH 10762

Class: Amino-acid biosynthesis. Proteins placed by automatic annotation (unreviewed entries).

Sub-pathway: L-tryptophan from chorismate
Step 4 of 5: indole-3-glycerol-phosphate synthase (EC 4.1.1.48); phosphoribosylanthranilate isomerase (EC 5.3.1.24); anthranilate synthase (EC 4.1.3.27). Genes: BAUCODRAFT_65885 (M2N3M5)
  1-(2-carboxyphenylamino)-1-deoxy-D-ribulose 5-phosphate + H(+) = (1S,2R)-1-C-(indol-3-yl)glycerol 3-phosphate + CO2 + H2O [RHEA:23476]
  N-(5-phospho-beta-D-ribosyl)anthranilate = 1-(2-carboxyphenylamino)-1-deoxy-D-ribulose 5-phosphate [RHEA:21540]
  chorismate + L-glutamine = anthranilate + pyruvate + L-glutamate + H(+) [RHEA:21732]
Step 5 of 5: tryptophan synthase (EC 4.2.1.20). Genes: BAUCODRAFT_527158 (M2N8F9)
  (1S,2R)-1-C-(indol-3-yl)glycerol 3-phosphate + L-serine = D-glyceraldehyde 3-phosphate + L-tryptophan + H2O [RHEA:10532]
